EMBL GEMs Leptospira santarosai serovar Shermani str LT 821: Alanine and Aspartate Metabolism
Organism: Leptospira santarosai serovar Shermani str LT 821
5 reactions and 8 genes.
The model file names no subsystems; reactions are grouped by the subsystem or pathway that their identifiers have in BiGG, VMH, KEGG or MetaCyc, so a group may be only a fragment of its pathway.

reaction | equation | compartment | EC | gene rule | PMID
ALAR: Alanine racemase | L-Alanine <=> D-Alanine | cytosol | 5.1.1.1 | WP_026053768.1 | -
DAAD: D-Amino acid dehydrogenase | D-Alanine + FAD + H2O => FADH2 + Ammonium + Pyruvate | cytosol | 1.4.99.1 | WP_004459467.1 | -
ALATA_L: L-alanine transaminase | 2-Oxoglutarate + L-Alanine <=> L-Glutamate + Pyruvate | cytosol | 2.6.1.2 | WP_004459811.1 | -
ASPTA: Aspartate transaminase | 2-Oxoglutarate + L-Aspartate <=> L-Glutamate + Oxaloacetate | cytosol | 2.6.1.1 | WP_004457908.1 or WP_004459136.1 or WP_004459811.1 or WP_004460208.1 or WP_004461970.1 | -
ASADi: Aspartate semialdehyde dehydrogenase  irreversible | 4-Phospho-L-aspartate + H+ + NADPH => L-Aspartate 4-semialdehyde + NADP+ + Phosphate | cytosol | 1.2.1.11 | WP_004459954.1 | -